Curtobacterium aetherium L6-1
=============================

Carbohydrate-active enzymes of this genome, by CAZy family (locus or protein name [GenBank protein]).
Taxonomy ID: 2841594
Lineage: cellular organisms; Bacteria; Bacillati; Actinomycetota; Actinomycetes; Micrococcales; Microbacteriaceae; Curtobacterium
Glycoside Hydrolases (GH) in 55 proteins; GlycosylTransferases (GT) in 58 proteins; Polysaccharide Lyases (PL) in 1 proteins; Carbohydrate Esterases (CE) in 3 proteins; Carbohydrate-Binding Modules (CBM) in 13 proteins

GH1
  KM842_11120 [QWS35202.1]
GH2
  KM842_11185 [QWS35207.1]
  KM842_00655 [QWS33770.1]
  KM842_11010 [QWS32800.1]
  KM842_15660 [QWS33640.1]
GH3
  KM842_00125 [QWS33672.1]
  KM842_00805 [QWS33796.1]
GH5
  KM842_08270 [QWS32316.1]
GH6
  KM842_07840 [QWS32241.1]
  KM842_03020 [QWS34177.1]
GH10
  KM842_00780 [QWS33792.1]
GH13
  KM842_03825 [QWS35067.1]
  KM842_08550 (TreY) [QWS32363.1]
  KM842_02725 [QWS34128.1]
  KM842_01385 [QWS33894.1]
  KM842_11650 (TreS) [QWS35217.1]
  KM842_00595 [QWS33759.1]
  KM842_11610 [QWS32901.1]
GH15
  KM842_06575 [QWS34789.1]
  KM842_11670 [QWS32911.1]
GH16
  KM842_00420 [QWS35001.1]
GH18
  KM842_01125 (fragment) [QWS33848.1]
  KM842_08260 [QWS32314.1]
GH20
  KM842_10925 (fragment) [QWS32784.1]
  KM842_12170 [QWS33004.1]
GH25
  KM842_00960 [QWS33822.1]
GH26
  KM842_06005 [QWS34689.1]
GH31
  KM842_11815 (YicI) [QWS32936.1]
  KM842_00680 [QWS35006.1]
GH35
  KM842_01355 [QWS33888.1]
GH36
  KM842_01640 [QWS33937.1]
GH38
  KM842_08265 [QWS32315.1]
  KM842_15005 [QWS33519.1]
GH43
  KM842_09565 [QWS32538.1]
GH51
  KM842_01330 [QWS33883.1]
GH55
  KM842_13655 [QWS33270.1]
  KM842_12800 [QWS33118.1]
GH65
  KM842_14105 [QWS33353.1]
GH81
  KM842_14220 [QWS33372.1]
GH92
  KM842_08255 [QWS32313.1]
  KM842_15060 [QWS35261.1]
GH114
  KM842_14265 [QWS33381.1]
GH184
  KM842_07090 [QWS34882.1]
GHnc
  KM842_01805 [QWS33965.1]
GHnc+CBM50
  KM842_12105 [QWS32991.1]
GT1
  KM842_00250 [QWS33695.1]
  KM842_07490 [QWS34954.1]
  KM842_06155 [QWS34717.1]
GT2
  KM842_06655 [QWS34805.1]
  KM842_14210 [QWS35250.1]
  KM842_06010 [QWS34690.1]
  KM842_10600 [QWS32725.1]
  KM842_03110 [QWS34193.1]
  KM842_03150 [QWS34200.1]
  KM842_06680 [QWS34810.1]
  KM842_03910 [QWS34330.1]
  KM842_08755 [QWS32398.1]
  KM842_09445 [QWS32515.1]
  KM842_06635 [QWS34801.1]
  KM842_06660 [QWS34806.1]
  KM842_15665 [QWS33641.1]
  KM842_11790 [QWS35220.1]
  KM842_03135 [QWS34197.1]
  KM842_03080 [QWS34188.1]
  KM842_12005 [QWS32972.1]
GT2+GT2
  KM842_06640 [QWS34802.1]
GT2+GTnc
  KM842_03130 [QWS34196.1]
GT4
  KM842_11100 (fragment) [QWS32815.1]
  KM842_04905 (GlgA) [QWS34497.1]
  KM842_03045 [QWS34181.1]
  KM842_06630 [QWS34800.1]
  KM842_07065 [QWS34878.1]
  KM842_02855 [QWS34149.1]
  KM842_11110 [QWS32817.1]
  KM842_05415 [QWS34586.1]
  KM842_06290 [QWS34738.1]
  KM842_03035 [QWS34179.1]
  KM842_11095 [QWS32814.1]
  KM842_04980 [QWS34509.1]
  KM842_06675 [QWS34809.1]
  KM842_03115 [QWS35054.1]
  KM842_10605 (fragment) [QWS32726.1]
GT9
  KM842_05435 (fragment) [QWS35106.1]
  KM842_05395 [QWS34582.1]
  KM842_05405 [QWS34584.1]
GT20
  KM842_03375 (OtsA) [QWS34242.1]
GT26
  KM842_10620 (fragment) [QWS32729.1]
GT28
  KM842_06745 (MurG) [QWS34821.1]
GT39
  KM842_00855 [QWS33806.1]
GT51
  KM842_08655 [QWS32382.1]
  KM842_02660 [QWS34117.1]
GT83
  KM842_00920 [QWS33819.1]
GT94
  KM842_10615 (fragment) [QWS32728.1]
  KM842_06650 [QWS34804.1]
GT119
  KM842_06750 (FtsW) [QWS34822.1]
  KM842_13265 [QWS33201.1]
GTnc
  KM842_05450 [QWS34592.1]
  KM842_02485 [QWS34087.1]
  KM842_05410 [QWS34585.1]
  KM842_03085 [QWS34189.1]
  KM842_03195 [QWS34209.1]
  KM842_08745 [QWS32396.1]
PL31
  KM842_15675 (fragment) [QWS33643.1]
CE7
  KM842_06125 [QWS34711.1]
CE9
  KM842_15080 (NagA) [QWS33531.1]
CE14
  KM842_09205 (McA) [QWS32475.1]
CBM2+CBM2+GH18
  KM842_05475 [QWS34596.1]
CBM32+GH158
  KM842_09610 [QWS32547.1]
CBM35+CBM35+GH31
  KM842_10645 [QWS32734.1]
CBM38+GH81+CBM32+CBM32+CBM32
  KM842_06200 [QWS34724.1]
CBM48+GH13
  KM842_12230 (GlgX) [QWS33015.1]
  KM842_03830 (GlgX) [QWS34315.1]
  KM842_03820 (GlgB) [QWS35066.1]
  KM842_08555 (TreZ) [QWS32364.1]
  KM842_08545 (GlgX) [QWS32362.1]
CBM50
  KM842_07685 [QWS34986.1]
CBM50+CBM50+CBM50+GH184
  KM842_06810 [QWS35125.1]